# RNA biosynthesis > RNA polymerase II-dependent transcription > RNA polymerase-II phosphorylation/dephosphorylation > CTDK-I protein kinase complex > catalytic component CDKC-1/CTK1

Organism: Digitaria exilis
Source: MapMan bin assignment (PLAZA 5.0)

Genes assigned to this bin (4):
Dexi3B01G0025830, Dexi5B01G0039010, Dexi5A01G0039340, Dexi3A01G0025190

Identifier: 15.3.2.1.1
Parent bin: RNA biosynthesis > RNA polymerase II-dependent transcription > RNA polymerase-II phosphorylation/dephosphorylation > CTDK-I protein kinase complex
